L-lysine degradation via saccharopine pathway in Roseivirga echinicomitans

Class: Amino-acid degradation. Proteins placed by automatic annotation (unreviewed entries).

Sub-pathway: glutaryl-CoA from L-lysine
Step 6 of 6: dihydrolipoyllysine-residue succinyltransferase (EC 2.3.1.61). Genes: AWN68_11220 (A0A150X0T6)
  N(6)-[(R)-dihydrolipoyl]-L-lysyl-[protein] + succinyl-CoA = N(6)-[(R)-S(8)-succinyldihydrolipoyl]-L-lysyl-[protein] + CoA [RHEA:15213]
